Heme A biosynthesis in Pseudovibrio denitrificans

Class: Porphyrin-containing compound metabolism. Proteins placed by automatic annotation (unreviewed entries).

Sub-pathway: heme A from heme O
Step 1 of 1: heme a synthase (EC 1.17.99.9). Genes: ctaA (SAMN05444141_104192, A0A1I7BQA7)
  Fe(II)-heme o + 2 A + H2O = Fe(II)-heme a + 2 AH2 [RHEA:63388]
